TRNA-queuosine biosynthesis in Roseiarcus fermentans

Class: tRNA modification. Proteins placed by automatic annotation (unreviewed entries).

Member: preQ1 synthase (EC 1.7.1.13). Genes: queF (DFR50_13944, A0A366EQ85)
  7-aminomethyl-7-carbaguanine + 2 NADP(+) = 7-cyano-7-carbaguanine + 2 NADPH + 3 H(+) [RHEA:13409]
Member: tRNA-guanosine(34) preQ1 transglycosylase (EC 2.4.2.29). Genes: tgt (DFR50_12195, A0A366F7L3)
  7-aminomethyl-7-carbaguanine + guanosine(34) in tRNA = 7-aminomethyl-7-carbaguanosine(34) in tRNA + guanine [RHEA:24104]
Member: S-adenosylmethionine:tRNA ribosyltransferase-isomerase (EC 2.4.99.17). Genes: queA (DFR50_12196, A0A366F706)
  7-aminomethyl-7-carbaguanosine(34) in tRNA + S-adenosyl-L-methionine = epoxyqueuosine(34) in tRNA + adenine + L-methionine + 2 H(+) [RHEA:32155]
Member: epoxyqueuosine reductase (EC 1.17.99.6). Genes: queG (DFR50_12227, A0A366F5F2)
  epoxyqueuosine(34) in tRNA + AH2 = queuosine(34) in tRNA + A + H2O [RHEA:32159]
